MapMan bin: RNA biosynthesis > RNA polymerase II-dependent transcription > transcription co-activation > TFIId complex > component TAF7
Species: Sequoiadendron giganteum
Database: MapMan bin assignment (PLAZA 5.0)
Identifier: 15.3.4.2.5
Parent bin: RNA biosynthesis > RNA polymerase II-dependent transcription > transcription co-activation > TFIId complex

Genes assigned to this bin (2):
- SEGI_26181
- SEGI_04342
